CTP biosynthesis via de novo pathway in Lonsdalea quercina

Class: Pyrimidine metabolism. Proteins placed by automatic annotation (unreviewed entries).

Sub-pathway: UDP from UMP (UMPK route)
Step 1 of 1: UMP kinase (EC 2.7.4.22). Genes: pyrH (SAMN02982996_00463, A0A1H3WFG3)
  UMP + ATP = UDP + ADP [RHEA:24400]

Sub-pathway: CTP from UDP
Step 2 of 2: CTP synthase (glutamine hydrolyzing) (EC 6.3.4.2). Genes: pyrG (SAMN02982996_01424, A0A1H4AGX0)
  UTP + L-glutamine + ATP + H2O = CTP + L-glutamate + ADP + phosphate + 2 H(+) [RHEA:26426]
  L-glutamine + H2O = L-glutamate + NH4(+) [RHEA:15889]
  UTP + NH4(+) + ATP = CTP + ADP + phosphate + 2 H(+) [RHEA:16597]
